Organism: Sphingomonas piscis. Proteins placed by automatic annotation (unreviewed entries).

Sub-pathway: GMP from XMP (L-Gln route)
Step 1 of 1: GMP synthase (glutamine-hydrolyzing) (EC 6.3.5.2). Genes: guaA (G7077_10160, A0A6G7YR47)
  XMP + L-glutamine + ATP + H2O = GMP + L-glutamate + AMP + diphosphate + 2 H(+) [RHEA:11680]

Pathway: GMP biosynthesis (purine metabolism) in Sphingomonas piscis.
